Organism: Zea mays NC350
Source: MaizeGDB_E2P2_NC350 E2P2 pathway table (computationally predicted pathway/genome database)

Reaction steps:
1. α-D-glucose 6-phosphate <=> β-D-fructofuranose 6-phosphate (EC 5.3.1.9)
   enzyme: glucose-6-phosphate isomerase, encoded by Zm00036ab061040, Zm00036ab104040, Zm00036ab325310, Zm00036ab441550
2. β-D-fructofuranose 6-phosphate <=> D-mannopyranose 6-phosphate (EC 5.3.1.8)
   enzyme: mannose-6-phosphate isomerase, encoded by Zm00036ab091440, Zm00036ab129150, Zm00036ab172380, Zm00036ab235860, Zm00036ab345560
3. D-mannopyranose 6-phosphate => α-D-mannose 1-phosphate (EC 5.4.2.8)
   enzyme: phosphomannomutase, encoded by Zm00036ab067950, Zm00036ab315950, Zm00036ab318610
4. H+ + α-D-mannose 1-phosphate + GTP => GDP-α-D-mannose + diphosphate (EC 2.7.7.13)
   enzyme: mannose-1-phosphate guanylyltransferase, encoded by Zm00036ab007800, Zm00036ab012500, Zm00036ab151960, Zm00036ab378750, Zm00036ab411520

Genes (17): Zm00036ab061040, Zm00036ab104040, Zm00036ab325310, Zm00036ab441550, Zm00036ab091440, Zm00036ab129150, Zm00036ab172380, Zm00036ab235860, Zm00036ab345560, Zm00036ab067950, Zm00036ab315950, Zm00036ab318610, Zm00036ab007800, Zm00036ab012500, Zm00036ab151960, Zm00036ab378750, Zm00036ab411520

Pathway name: GDP-mannose biosynthesis

Identifier: PWY-5659
Pathway class: GDP-sugar Biosynthesis
Linked pathways: GDP-α-D-mannose -> GDP-L-fucose biosynthesis I (from GDP-D-mannose)
Evidence in the reference record: experimental

Summary (from the reference record of this pathway):
General Information: Most of the carbon fixed by higher plants is used in the the synthesis of the cell wall. In addition, smaller amounts are also incorporated into a variety of glycosylated molecules, such as glycoproteins, proteoglycans and glycolipids. The enzymes involved in the synthesis of these molecules are known as glycosyltransferases, which utilize nucleoside 5'-diphospho-sugars (also known as or NTP-sugars, sugar nucleotides or nucleotide sugars) as donor substrates. Two of the major points of synthesis of NTP-sugars are the synthesis of UDP-D-glucose and GDP-α-D-mannose, from which most other NTP-sugars are derived. GDP-α-D-mannose is synthesized from α-D-mannose 1-phosphate and GTP by a GDP-mannose pyrophosphorylase. GDP-mannose is a precursor for a number of other GDP-sugars including GDP-L-fucose and GDP-β-L-galactose, the latter being involved in ascorbic acid (vitamin C) biosynthesis (see L-ascorbate biosynthesis I (L-galactose pathway)). Furthermore, GDP-mannose is important for the addition of mannose residues to cell wall molecules [PMID 11226227], as well as a precursor of GDP-fucose (see GDP-L-fucose biosynthesis I (from GDP-D-mannose)), which is used to add fucose residues [PMID 10373113, 11226227].
